# External stimuli response > drought > stomatal closure signalling > histone methylase (CAU1/PRMT5)

Organism: Acer truncatum
Source: MapMan bin assignment (PLAZA 5.0)

Genes assigned to this bin (1):
- Atru.chr7.2713

Identifier: 26.5.1.1
Parent bin: External stimuli response > drought > stomatal closure signalling
